Oxidoreductases: acting on paired donors, with incorporation or reduction of molecular oxygen. The oxygen incorporated need not be derived from O2 (EC 1.14) in the metabolic network rhea_THET8 of Thermus thermophilus (strain ATCC 27634 / DSM 579 / HB8)

- 4-hydroxyphenylacetate 3-monooxygenase: FADH2 + 2 H(+) + 4-hydroxyphenylacetate + O2 <=> FAD + 3,4-dihydroxyphenylacetate + H2O [generic compartment 1]. Genes: hpaB. EC 1.14.14.9
